One subsystem of Gut microbiome atlas model msp_1092, a genome-scale metabolic model of unclassified Sutterellaceae (metagenomic species pangenome msp_1092): 9 reactions.
The model file names no subsystems; reactions are grouped by the subsystem or pathway that their identifiers have in BiGG, VMH, KEGG or MetaCyc, so a group may be only a fragment of its pathway.

1. rxn00735, EC 1.1.1.85
   NADH + CO2 + 2-Oxobutyrate <=> NAD + D-erythro-3-Methylmalate  (cytosol)

2. rxn02751
   H2O + Citraconate <=> D-erythro-3-Methylmalate  (cytosol)

3. 3-Carboxy-3-hydroxy-4-methylpentanoate 3-methyl-2-oxobutanoate-lyase, EC 2.3.3.13, 4.1.3.12
   H2O + Acetyl-CoA + 3-Methyl-2-oxobutanoate => CoA + H+ + 2-Isopropylmalate  (cytosol)

4. 2-Isopropylmalate hydro-lyase, EC 4.2.1.33
   2-Isopropylmalate <=> H2O + 2-Isopropylmaleate  (cytosol)

5. 3-Isopropylmalate hydro-lyase, EC 4.2.1.33
   3-Isopropylmalate <=> H2O + 2-Isopropylmaleate  (cytosol)

6. (R)-2-Methylmalate hydro-lyase, EC 4.2.1.35
   D-Citramalate <=> H2O + Citraconate  (cytosol)

7. 3-Isopropylmalate:NAD+ oxidoreductase, EC 1.1.1.85
   NAD + 3-Isopropylmalate <=> NADH + H+ + 2-isopropyl-3-oxosuccinate  (cytosol)

8. (R)-2,3-Dihydroxy-3-methylpentanoate hydro-lyase, EC 4.2.1.9
   2,3-Dihydroxy-3-methylvalerate => H2O + 3MOP  (cytosol)

9. 2-aceto-2-hydroxybutanoate synthase, EC 4.1.3.18
   Pyruvate + H+ + 2-Oxobutyrate => CO2 + 2-Aceto-2-hydroxybutanoate  (cytosol)

Subsystem: Valine, leucine and isoleucine biosynthesis